Benzoate degradation - Staphylococcus pettenkoferi
KEGG pathway spet00362
Organism: Staphylococcus pettenkoferi (Prokaryotes > Bacteria > Bacilli > Staphylococcus)
Projected from a reference pathway through KEGG orthologs, so not all of it need apply to this organism.
Class: Metabolism > Xenobiotics biodegradation and metabolism

[Reactions]
* 2-Hydroxy-2,4-pentadienoate => 4-Hydroxy-2-oxopentanoate. 2-Hydroxy-2,4-pentadienoate + H2O <=> 4-Hydroxy-2-oxopentanoate (R02601, EC 4.2.1.80). Catalysed by 2-keto-4-pentenoate hydratase: CEP67_08860.
* 2-Hydroxymuconate <=> gamma-Oxalocrotonate (R03966, EC 5.3.2.6). Catalysed by 4-oxalocrotonate tautomerase: CEP67_01440.
* 2-Carboxy-2,5-dihydro-5-oxofuran-2-acetate <=> 2-Oxo-2,3-dihydrofuran-5-acetate. 2-Carboxy-2,5-dihydro-5-oxofuran-2-acetate <=> 2-Oxo-2,3-dihydrofuran-5-acetate + CO2 (R03470, EC 4.1.1.44). Catalysed by 4-carboxymuconolactone decarboxylase: CEP67_02485.
* Acetoacetyl-CoA => Acetyl-CoA. 2 Acetyl-CoA <=> CoA + Acetoacetyl-CoA (R00238, EC 2.3.1.9). Catalysed by acetyl-CoA C-acetyltransferase: CEP67_06615, CEP67_09880.
